A KEGG organism pathway
Organism: Prescottella defluvii (Prokaryotes > Bacteria > Actinomycetota > Prescottella)
Genes are placed on KEGG's reference pathway by orthology. The organism may not use every step.
Only part of this genome's gene assignments is listed here.

Reactions
- 3-Fluorocatechol => 2-Fluoro-cis,cis-muconate. 3-Fluorocatechol + Oxygen <=> 2-Fluoro-cis,cis-muconate (R08114, EC 1.13.11.1). Catalysed by catechol 1,2-dioxygenase: catA (P9209_24900).
- 5-Fluoromuconolactone => 2-Maleylacetate. 5-Fluoromuconolactone + H2O <=> 2-Maleylacetate + Hydrofluoric acid (R08120, EC 3.1.1.45). Catalysed by carboxymethylenebutenolidase: P9209_28540.
- 4-Fluorocatechol => 3-Fluoro-cis,cis-muconate. 4-Fluorocatechol + Oxygen <=> 3-Fluoro-cis,cis-muconate (R08115, EC 1.13.11.1). Catalysed by catechol 1,2-dioxygenase: catA.
- 3-Fluoro-cis,cis-muconate <=> 4-Fluoromuconolactone (R08116, EC 5.5.1.1). Catalysed by muconate cycloisomerase: P9209_24895.
- 4-Fluoromuconolactone => 2-Maleylacetate. 4-Fluoromuconolactone + H2O <=> 2-Maleylacetate + Hydrofluoric acid (R08121, EC 3.1.1.45). Catalysed by carboxymethylenebutenolidase: P9209_28540.

The pathway described above: Fluorobenzoate degradation - Prescottella defluvii
KEGG pathway pdef00364
Class: Metabolism > Xenobiotics biodegradation and metabolism
